Pantothenate and CoA biosynthesis - Xenorhabdus budapestensis
KEGG pathway xbu00770
Organism: Xenorhabdus budapestensis (Prokaryotes > Bacteria > Enterobacteria > Xenorhabdus)
The steps and any description are KEGG's general ones. This genome's genes are matched to them by orthology.
Class: Metabolism > Metabolism of cofactors and vitamins

Coenzyme A biosynthesis, pantothenate => CoA (module M00120, complete in this genome):
Step 1: Pantothenate => D-4'-Phosphopantothenate. ATP + Pantothenate <=> ADP + D-4'-Phosphopantothenate (R03018, EC 2.7.1.33). Catalysed by type I pantothenate kinase: coaA (HGO23_18650).
Step 2: D-4'-Phosphopantothenate => (R)-4'-Phosphopantothenoyl-L-cysteine. CTP + D-4'-Phosphopantothenate + L-Cysteine <=> CMP + Diphosphate + (R)-4'-Phosphopantothenoyl-L-cysteine (R04231, EC 6.3.2.5). Catalysed by phosphopantothenoylcysteine decarboxylase / phosphopantothenate---cysteine ligase: coaBC (HGO23_19180).
Step 3: (R)-4'-Phosphopantothenoyl-L-cysteine => Pantetheine 4'-phosphate. (R)-4'-Phosphopantothenoyl-L-cysteine <=> Pantetheine 4'-phosphate + CO2 (R03269, EC 4.1.1.36). Catalysed by phosphopantothenoylcysteine decarboxylase / phosphopantothenate---cysteine ligase: coaBC.
Step 4: Pantetheine 4'-phosphate <=> Dephospho-CoA. ATP + Pantetheine 4'-phosphate <=> Diphosphate + Dephospho-CoA (R03035, EC 2.7.7.3). Catalysed by pantetheine-phosphate adenylyltransferase: coaD (HGO23_19130).
Step 5: Dephospho-CoA => CoA. ATP + Dephospho-CoA <=> ADP + CoA (R00130, EC 2.7.1.24). Catalysed by dephospho-CoA kinase: coaE (HGO23_15440).

Pantothenate biosynthesis, valine/L-aspartate => pantothenate (module M00119, partly present):
Step 1: L-Valine <=> 3-Methyl-2-oxobutanoic acid. L-Valine + 2-Oxoglutarate <=> 3-Methyl-2-oxobutanoic acid + L-Glutamate (R01214, EC 2.6.1.42). Catalysed by branched-chain amino acid aminotransferase: HGO23_18330.
Step 2: 3-Methyl-2-oxobutanoic acid => 2-Dehydropantoate. 5,10-Methylenetetrahydrofolate + 3-Methyl-2-oxobutanoic acid + H2O <=> Tetrahydrofolate + 2-Dehydropantoate (R01226, EC 2.1.2.11). Catalysed by 3-methyl-2-oxobutanoate hydroxymethyltransferase: panB (HGO23_04830).
Step 3: 2-Dehydropantoate <=> (R)-Pantoate. (R)-Pantoate + NADP+ <=> 2-Dehydropantoate + NADPH + H+ (R02472, EC 1.1.1.169). Catalysed by 2-dehydropantoate 2-reductase: panE (HGO23_16190).
Step 4: New starting compound: L-Aspartate => beta-Alanine. L-Aspartate <=> beta-Alanine + CO2 (R00489, EC 4.1.1.11). Catalysed by aspartate 1-decarboxylase: panP (HGO23_10940).
Step 5: (R)-Pantoate + beta-Alanine => Pantothenate. ATP + (R)-Pantoate + beta-Alanine <=> AMP + Diphosphate + Pantothenate (R02473, EC 6.3.2.1). Catalysed by pantoate--beta-alanine ligase: panC (HGO23_04825).

Further reactions:
* 3-Aminopropanal => beta-Alanine. 3-Aminopropanal + NAD+ + H2O <=> beta-Alanine + NADH + H+ (R00904, EC 1.2.1.3). Catalysed by aldehyde dehydrogenase (NAD+): HGO23_15815.
* Pantetheine 4'-phosphate <=> Dephospho-CoA. Dephospho-CoA + H2O <=> Pantetheine 4'-phosphate + AMP (R03036, EC 3.6.1.9). Catalysed by nucleoside triphosphate diphosphatase: mazG (HGO23_04920).
* CoA + Apo-[acyl-carrier protein] => Acyl-carrier protein + Adenosine 3',5'-bisphosphate. CoA + Apo-[acyl-carrier protein] <=> Adenosine 3',5'-bisphosphate + Acyl-carrier protein (R01625, EC 2.7.8.7). Catalysed by holo-[acyl-carrier protein] synthase: HGO23_06405; enterobactin synthetase component D / holo-[acyl-carrier protein] synthase: HGO23_15750.
* Acyl-carrier protein => Pantetheine 4'-phosphate + Apo-[acyl-carrier protein]. Acyl-carrier protein + H2O <=> Pantetheine 4'-phosphate + Apo-[acyl-carrier protein] (R01623, EC 3.1.4.14). Catalysed by acyl carrier protein phosphodiesterase: HGO23_03765.
* Pyruvate => (S)-2-Acetolactate. (S)-2-Acetolactate + CO2 <=> 2 Pyruvate (R00226, EC 2.2.1.6). Catalysed by acetolactate synthase I/II/III large subunit: ilvI (HGO23_15515), HGO23_18340; acetolactate synthase I/III small subunit: ilvN (HGO23_15520); acetolactate synthase II small subunit: ilvM (HGO23_18335).
* (S)-2-Acetolactate => (R)-2,3-Dihydroxy-3-methylbutanoate. (R)-2,3-Dihydroxy-3-methylbutanoate + NADP+ <=> (S)-2-Acetolactate + NADPH + H+ (R04439, EC 1.1.1.86). Catalysed by ketol-acid reductoisomerase: ilvC (HGO23_18310).
* (R)-2,3-Dihydroxy-3-methylbutanoate => 3-Methyl-2-oxobutanoic acid. (R)-2,3-Dihydroxy-3-methylbutanoate <=> 3-Methyl-2-oxobutanoic acid + H2O (R04441, EC 4.2.1.9). Catalysed by dihydroxy-acid dehydratase: ilvD (HGO23_18325).
* Pantetheine => Pantetheine 4'-phosphate. ATP + Pantetheine <=> ADP + Pantetheine 4'-phosphate (R02971, EC 2.7.1.33). Catalysed by type I pantothenate kinase: coaA.
* N-((R)-Pantothenoyl)-L-cysteine => (R)-4'-Phosphopantothenoyl-L-cysteine. ATP + N-((R)-Pantothenoyl)-L-cysteine <=> ADP + (R)-4'-Phosphopantothenoyl-L-cysteine (R04391, EC 2.7.1.33). Catalysed by type I pantothenate kinase: coaA.

Modules complete in this genome:
* Valine/isoleucine biosynthesis, pyruvate => valine / 2-oxobutanoate => isoleucine (M00019)
* Coenzyme A biosynthesis, pantothenate => CoA (M00120)
